One subsystem of EMBL GEMs Pseudovibrio hongkongensis UST20140214 015B, a genome-scale metabolic model of Pseudovibrio hongkongensis UST20140214 015B: 7 reactions and 4 genes.
The model file names no subsystems; reactions are grouped by the subsystem or pathway that their identifiers have in BiGG, VMH, KEGG or MetaCyc, so a group may be only a fragment of its pathway.

reaction | equation | compartment | EC | gene rule | PMID
4 hydroxyphenylacetate 3 monooxygenase FADH2 | FADH2 + O2 + 4-Hydroxyphenylacetate -> FAD + H2O + 3-4-Dihydroxyphenylacetate | cytosol | 1.14.14.9 | WP_068314657.1 | -
3 4 dihydroxyphenylacetate 2 3 dioxygenase | O2 + 3-4-Dihydroxyphenylacetate -> H+ + 2-Hydroxy-5-carboxymethylmuconate-Semialdehyde | cytosol | 1.13.11.15 | - | -
5 carboxymethyl 2 hydroxymuconate delta isomerase | 5-Carboxymethyl-2-hydroxymuconate -> 5-Carboxy-2-oxohept-3-enedioate | cytosol | 5.3.3.10 | - | -
5 carboxy 2 oxohept 3 enedioate decarboxylation | H+ + 5-Carboxy-2-oxohept-3-enedioate -> CO2 + 2-Hydroxyhepta-2-4-dienedioate | cytosol | - | WP_068310335.1 | -
2hh24dd hydratase | H2O + 2-Hydroxyhepta-2-4-dienedioate -> 4-Hydroxy-2-ketopimelate | cytosol | - | - | -
4h2kpi Lyase | 4-Hydroxy-2-ketopimelate -> Pyruvate + Succinic semialdehyde | cytosol | 4.1.2.52 | WP_068313699.1 | -
4 hydroxyphenylacetate 3 monooxygenase nadh | H+ + NADH + O2 + 4-Hydroxyphenylacetate -> H2O + NAD+ + 3-4-Dihydroxyphenylacetate | cytosol | 1.14.14.9 | WP_068311409.1 or WP_068314657.1 | -

Subsystem: 4 hydroxyphenylacetate catabolism